Organism: Microterricola viridarii. Proteins placed by automatic annotation (unreviewed entries).

Member: UDP-N-acetylglucosamine diphosphorylase (EC 2.7.7.23); glucosamine-1-phosphate N-acetyltransferase (EC 2.3.1.157). Genes: glmU (AWU67_09865, A0A0X8E3Z0), glmU (SAMN04489834_2903, A0A1H1XVX5)
  N-acetyl-alpha-D-glucosamine 1-phosphate + UTP + H(+) = UDP-N-acetyl-alpha-D-glucosamine + diphosphate [RHEA:13509]
  alpha-D-glucosamine 1-phosphate + acetyl-CoA = N-acetyl-alpha-D-glucosamine 1-phosphate + CoA + H(+) [RHEA:13725]

Pathway: LPS lipid A biosynthesis (bacterial outer membrane biogenesis) in Microterricola viridarii.
